transport > Major Intrinsic Proteins > SIP
Eucalyptus grandis, MapMan bin assignment (MapMan 3, Phytozome 201)

Identifier: 34.19.4
Parent bin: transport > Major Intrinsic Proteins

Genes assigned to this bin (2):
- LOC104442546 (aquaporin SIP1-1)
- LOC104443609 (probable aquaporin SIP2-1)
